Organism: Entomoplasma freundtii. Proteins placed by automatic annotation (unreviewed entries).

Sub-pathway: D-glyceraldehyde 3-phosphate and glycerone phosphate from D-glucose
Step 2 of 4: glucose-6-phosphate isomerase (EC 5.3.1.9). Genes: pgi (EFREU_v1c05070, A0A2K8NTM3)
  alpha-D-glucose 6-phosphate = beta-D-fructose 6-phosphate [RHEA:11816]
Step 3 of 4: 6-phosphofructokinase (EC 2.7.1.11). Genes: pfkA (EFREU_v1c01860, A0A2K8NUB5)
  beta-D-fructose 6-phosphate + ATP = beta-D-fructose 1,6-bisphosphate + ADP + H(+) [RHEA:16109]

Sub-pathway: D-glyceraldehyde 3-phosphate from glycerone phosphate
Step 1 of 1: triose-phosphate isomerase (EC 5.3.1.1). Genes: tpiA (EFREU_v1c01610, A0A2K8NSP7)
  D-glyceraldehyde 3-phosphate = dihydroxyacetone phosphate [RHEA:18585]

Sub-pathway: pyruvate from D-glyceraldehyde 3-phosphate
Step 2 of 5: phosphoglycerate kinase (EC 2.7.2.3). Genes: pgk (EFREU_v1c04320, A0A2K8NTF2)
  (2R)-3-phosphoglycerate + ATP = (2R)-3-phospho-glyceroyl phosphate + ADP [RHEA:14801]
Step 3 of 5: phosphoglycerate mutase (2,3-diphosphoglycerate-dependent) (EC 5.4.2.11); phosphoglycerate mutase (2,3-diphosphoglycerate-independent) (EC 5.4.2.12). Genes: gpm (EFREU_v1c01630, A0A2K8NQS7)
  (2R)-2-phosphoglycerate = (2R)-3-phosphoglycerate [RHEA:15901]
Step 4 of 5: phosphopyruvate hydratase (EC 4.2.1.11). Genes: eno (EFREU_v1c01840, A0A2K8NTX7)
  (2R)-2-phosphoglycerate = phosphoenolpyruvate + H2O [RHEA:10164]
Step 5 of 5: pyruvate kinase (EC 2.7.1.40). Genes: pyk (EFREU_v1c01870, A0A2K8NR01)
  pyruvate + ATP = phosphoenolpyruvate + ADP + H(+) [RHEA:18157]

Pathway: glycolysis (carbohydrate degradation) in Entomoplasma freundtii.
